A KEGG organism pathway
Organism: Methylobacterium oryzae (Prokaryotes > Bacteria > Alphaproteobacteria > Methylobacterium)
The steps and any description are KEGG's general ones. This genome's genes are matched to them by orthology.

Reaction sequence 1 (genes listed for only part of it):
Step 1: GTP => 2,5-Diamino-6-(5-phospho-D-ribosylamino)pyrimidin-4(3H)-one. GTP + 4 H2O <=> Formate + 2,5-Diamino-6-(5-phospho-D-ribosylamino)pyrimidin-4(3H)-one + 2 Orthophosphate (R00425, EC 3.5.4.25). Catalysed by 3,4-dihydroxy 2-butanone 4-phosphate synthase / GTP cyclohydrolase II: MOC_3121.
Step 2: 2,5-Diamino-6-(5-phospho-D-ribosylamino)pyrimidin-4(3H)-one => 5-Amino-6-(5'-phosphoribosylamino)uracil. 2,5-Diamino-6-(5-phospho-D-ribosylamino)pyrimidin-4(3H)-one + H2O <=> 5-Amino-6-(5'-phosphoribosylamino)uracil + Ammonia (R03459, EC 3.5.4.26). Catalysed by diaminohydroxyphosphoribosylaminopyrimidine deaminase / 5-amino-6-(5-phosphoribosylamino)uracil reductase: ribD (MOC_4519).
Step 3: 5-Amino-6-(5'-phosphoribosylamino)uracil => 5-Amino-6-(5'-phospho-D-ribitylamino)uracil. 5-Amino-6-(5'-phospho-D-ribitylamino)uracil + NADP+ <=> 5-Amino-6-(5'-phosphoribosylamino)uracil + NADPH + H+ (R03458, EC 1.1.1.193). Catalysed by diaminohydroxyphosphoribosylaminopyrimidine deaminase / 5-amino-6-(5-phosphoribosylamino)uracil reductase: ribD.
Step 4: 5-Amino-6-(5'-phospho-D-ribitylamino)uracil => 5-Amino-6-(1-D-ribitylamino)uracil. Reaction R07280. No gene is listed for this step.
Step 5: New starting compound: D-Ribulose 5-phosphate => L-3,4-Dihydroxybutan-2-one 4-phosphate. D-Ribulose 5-phosphate <=> L-3,4-Dihydroxybutan-2-one 4-phosphate + Formate (R07281, EC 4.1.99.12). Catalysed by 3,4-dihydroxy 2-butanone 4-phosphate synthase / GTP cyclohydrolase II: MOC_3121.
Step 6: 5-Amino-6-(1-D-ribitylamino)uracil + L-3,4-Dihydroxybutan-2-one 4-phosphate => 6,7-Dimethyl-8-(D-ribityl)lumazine. 5-Amino-6-(1-D-ribitylamino)uracil + L-3,4-Dihydroxybutan-2-one 4-phosphate <=> 6,7-Dimethyl-8-(D-ribityl)lumazine + 2 H2O + Orthophosphate (R04457, EC 2.5.1.78). Catalysed by 6,7-dimethyl-8-ribityllumazine synthase: ribH (MOC_4545).
Step 7: 6,7-Dimethyl-8-(D-ribityl)lumazine => Riboflavin. 2 6,7-Dimethyl-8-(D-ribityl)lumazine <=> Riboflavin + 5-Amino-6-(1-D-ribitylamino)uracil (R00066, EC 2.5.1.9). Catalysed by riboflavin synthase: ribE (MOC_4520).
Step 8: Riboflavin => FMN. ATP + Riboflavin <=> ADP + FMN (R00549, EC 2.7.1.26). Catalysed by riboflavin kinase / FMN adenylyltransferase: ribF (MOC_1101).
Step 9: FMN => FAD. ATP + FMN <=> Diphosphate + FAD (R00161, EC 2.7.7.2). Catalysed by riboflavin kinase / FMN adenylyltransferase: ribF.

Further reactions:
  FMN => Riboflavin. FMN + H2O <=> Riboflavin + Orthophosphate (R00548, EC 3.1.3.2). Catalysed by acid phosphatase (class A): MOC_4804.
  Reduced FMN => Dimethylbenzimidazole. Reduced FMN + Oxygen <=> Dimethylbenzimidazole + D-Erythrose 4-phosphate + H2O (R09083, EC 1.13.11.79). Catalysed by 5,6-dimethylbenzimidazole synthase: bliB (MOC_1239).
  Dimethylallyl phosphate + Reduced FMN => Prenylated FMNH2. Dimethylallyl phosphate + Reduced FMN <=> Prenylated FMNH2 + Orthophosphate (R11225, EC 2.5.1.129). Catalysed by flavin prenyltransferase: MOC_3632.
  FMN => Reduced FMN. Reduced FMN + NADP+ <=> FMN + NADPH + H+ (R05706, EC 1.5.1.38). Catalysed by FMN reductase: MOC_0941, msuE (MOC_1692).

The pathway described above: Riboflavin metabolism - Methylobacterium oryzae
KEGG pathway mor00740
Class: Metabolism > Metabolism of cofactors and vitamins
